Organism: Magnolia biondii
Source: MapMan bin assignment (PLAZA 5.0)

Genes assigned to this bin (5):
MBI07_g33480_MAGBIO, MBI07_g34961_MAGBIO, MBI04_g06839_MAGBIO, MBI07_g34960_MAGBIO, MBI07_g11510_MAGBIO

MapMan bin: External stimuli response > symbiont > symbiosis signalling pathway > calcium cation channel (DMI1/Pollux/Castor)
Identifier: 26.10.1.4
Parent bin: External stimuli response > symbiont > symbiosis signalling pathway
